A KEGG organism pathway
Organism: Eumetopias jubatus (Steller sea lion) (Eukaryotes > Animals > Mammals > Carnivora)
Projected from a reference pathway through KEGG orthologs, so not all of it need apply to this organism.

[Interactions and regulation (reference wiring, genes placed by orthology)]
CD80/CD86 activates CD28.
FASLG activates FAS.
CD40LG activates CD40.

[Genes]
114217855: duodenase-1-like [K01353; EC 3.4.21.79]
114217878: granzyme B-like isoform X1 [K01353; EC 3.4.21.79]
TNF (114222242): tumor necrosis factor [K03156]
CD40 (114223210): tumor necrosis factor receptor superfamily member 5 isoform X1 [K03160]
CD40LG (114201455): CD40 ligand [K03161]
FASLG (114223997): tumor necrosis factor ligand superfamily member 6 [K04389]
FAS (114210338): tumor necrosis factor receptor superfamily member 6 [K04390]
IFNG (114214991): interferon gamma [K04687]
IL12A (114209150): interleukin-12 subunit alpha [K05406]
CD80 (114214720): T-lymphocyte activation antigen CD80 [K05412]
CD86 (114214808): T-lymphocyte activation antigen CD86 isoform X1 [K05413]
IL12B (114211944): interleukin-12 subunit beta [K05425]
IL5 (114209600): interleukin-5 [K05428]
IL2 (114208234): interleukin-2 [K05429]
IL4 (114209547): interleukin-4 [K05430]
IL10 (114221910): interleukin-10 [K05443]
CD28 (114215933): T-cell-specific surface glycoprotein CD28 isoform X1 [K06470]
114199238: HLA class I histocompatibility antigen, A-3 alpha chain [K06751]
114201211: LOW QUALITY PROTEIN: H-2 class I histocompatibility antigen, Q10 alpha chain-like [K06751]
114204214: DLA class I histocompatibility antigen, A9/A9 alpha chain-like [K06751]
114222068: LOW QUALITY PROTEIN: HLA class I histocompatibility antigen, A-24 alpha chain [K06751]
114222164: HLA class I histocompatibility antigen, Cw-14 alpha chain-like [K06751]
114222080: LOW QUALITY PROTEIN: HLA class II histocompatibility antigen, DP beta 1 chain [K06752]
114222082: LOW QUALITY PROTEIN: HLA class II histocompatibility antigen, DP alpha 1 chain [K06752]
114222085: H-2 class II histocompatibility antigen, E-S beta chain-like [K06752]
114222086: DLA class II histocompatibility antigen, DR-1 beta chain-like [K06752]
114222121: HLA class II histocompatibility antigen, DM beta chain [K06752]
114222122: HLA class II histocompatibility antigen, DM alpha chain [K06752]
114222182: HLA class II histocompatibility antigen, DQ beta 1 chain-like isoform X1 [K06752]
114222184: HLA class II histocompatibility antigen, DQ alpha 2 chain [K06752]
114222220: HLA class II histocompatibility antigen, DR alpha chain [K06752]
114222222: HLA class II histocompatibility antigen, DR alpha chain [K06752]
114222228: HLA class II histocompatibility antigen, DO beta chain isoform X1 [K06752]
114222281: HLA class II histocompatibility antigen, DO alpha chain [K06752]
PRF1 (114214198): perforin-1 [K07818]

This pathway is Allograft rejection - Eumetopias jubatus (Steller sea lion).
KEGG pathway eju05330
Class: Human Diseases > Immune disease
